Staphylococcus haemolyticus SE2.14

Carbohydrate-active enzymes of this genome, by CAZy family (locus or protein name [GenBank protein]).
Taxonomy ID: 1283
Lineage: cellular organisms; Bacteria; Bacillati; Bacillota; Bacilli; Caryophanales; Staphylococcaceae; Staphylococcus
Glycoside Hydrolases (GH) in 12 proteins; GlycosylTransferases (GT) in 20 proteins; Carbohydrate Esterases (CE) in 1 proteins; Carbohydrate-Binding Modules (CBM) in 4 proteins

GH1
  RES5_003455 (LacG) [UCI00937.1]
GH13
  RES5_006410 [UCH98972.1]
  RES5_010945 (TreC) [UCH99801.1]
GH25
  RES5_011235 [UCH99851.1]
GH32
  RES5_004180 [UCI00628.1]
GH73
  RES5_005165 [UCI00781.1]
  RES5_001195 [UCI00094.1]
  RES5_003005 [UCI00423.1]
  RES5_008475 [UCH99363.1]
GH170
  RES5_002965 [UCI00417.1]
GHnc
  RES5_002455 [UCI00320.1]
  RES5_003920 [UCI00588.1]
GT2
  RES5_009935 [UCH99636.1]
  RES5_000280 [UCH99929.1]
  RES5_009910 [UCH99631.1]
  RES5_009620 [UCH99576.1]
GT4
  RES5_001405 (fragment) [UCI00132.1]
  RES5_006620 (BshA) [UCH99013.1]
  RES5_001835 [UCI00208.1]
  RES5_002725 [UCI00369.1]
  RES5_001395 [UCI00130.1]
  RES5_009915 [UCH99632.1]
  RES5_001090 (GtfA) [UCI00075.1]
GT8
  RES5_001095 (GtfB) [UCI00076.1]
GT26
  RES5_009955 [UCH99639.1]
GT28
  RES5_006800 [UCH99048.1]
  RES5_008615 [UCH99389.1]
GT51
  RES5_006660 [UCH99021.1]
  RES5_005365 [UCI00952.1]
  RES5_004675 (SgtB) [UCI00722.1]
GT119
  RES5_008165 [UCH99301.1]
  RES5_003975 [UCI00597.1]
CE9
  RES5_000815 (NagA) [UCI00024.1]
CBM50
  RES5_009370 [UCI00977.1]
  RES5_006520 (EbpS) [UCI00959.1]
CBM50+CBM50
  RES5_009810 [UCH99611.1]
CBM50+CBM50+CBM50
  RES5_011000 [UCH99811.1]